# Inositol phosphate metabolism - Nocardioides faecalis
KEGG pathway nfc00562
Organism: Nocardioides faecalis (Prokaryotes > Bacteria > Actinomycetota > Nocardioides)
Genes are placed on KEGG's reference pathway by orthology. The organism may not use every step.
Class: Metabolism > Carbohydrate metabolism

[Reactions]
- 1D-myo-Inositol 3-phosphate => myo-Inositol. 1D-myo-Inositol 3-phosphate + H2O <=> myo-Inositol + Orthophosphate (R01187, EC 3.1.3.25). Catalysed by myo-inositol-1(or 4)-monophosphatase: KG111_10405.
- Inositol 1-phosphate => myo-Inositol. Inositol 1-phosphate + H2O <=> myo-Inositol + Orthophosphate (R01185, EC 3.1.3.25). Catalysed by myo-inositol-1(or 4)-monophosphatase: KG111_10405.
- 3-Oxopropanoate => Acetyl-CoA. 3-Oxopropanoate + CoA + NAD+ <=> Acetyl-CoA + CO2 + NADH + H+ (R00705, EC 1.2.1.18, 1.2.1.27). Catalysed by malonate-semialdehyde dehydrogenase (acetylating) / methylmalonate-semialdehyde dehydrogenase: KG111_00380.
- 3-Oxopropanoate => Acetyl-CoA. 3-Oxopropanoate + CoA + NADP+ <=> Acetyl-CoA + CO2 + NADPH + H+ (R00706, EC 1.2.1.18). Catalysed by malonate-semialdehyde dehydrogenase (acetylating) / methylmalonate-semialdehyde dehydrogenase: KG111_00380.
- Glycerone phosphate => D-Glyceraldehyde 3-phosphate. D-Glyceraldehyde 3-phosphate <=> Glycerone phosphate (R01015, EC 5.3.1.1). Catalysed by triosephosphate isomerase (TIM): tpiA (KG111_08720).
- 1D-myo-Inositol 3-phosphate => 1-Phosphatidyl-1D-myo-inositol 3-phosphate. 1D-myo-Inositol 3-phosphate + CDP-diacylglycerol <=> 1-Phosphatidyl-1D-myo-inositol 3-phosphate + CMP (R13328, EC 2.7.8.-). Catalysed by phosphatidylinositol phosphate synthase: KG111_07920.
- myo-Inositol 4-phosphate => myo-Inositol. myo-Inositol 4-phosphate + H2O <=> myo-Inositol + Orthophosphate (R01186, EC 3.1.3.25). Catalysed by myo-inositol-1(or 4)-monophosphatase: KG111_10405.
- Phytic acid => D-myo-Inositol 1,2,4,5,6-pentakisphosphate. Phytic acid + H2O <=> D-myo-Inositol 1,2,4,5,6-pentakisphosphate + Orthophosphate (R03371, EC 3.1.3.8). Catalysed by 3-phytase: KG111_03940.
- D-Glucose 6-phosphate <=> 1D-myo-Inositol 3-phosphate (R07324, EC 5.5.1.4). Catalysed by myo-inositol-1-phosphate synthase: KG111_18010.
